Caprolactam degradation - Lysobacter soli
KEGG pathway lsol00930
Organism: Lysobacter soli (Prokaryotes > Bacteria > other Gammaproteobacteria > Lysobacter)
Projected from a reference pathway through KEGG orthologs, so not all of it need apply to this organism.
Class: Metabolism > Xenobiotics biodegradation and metabolism

Reactions:
epsilon-Caprolactone => 6-Hydroxyhexanoic acid. epsilon-Caprolactone + H2O <=> 6-Hydroxyhexanoic acid (R03751, EC 3.1.1.17). Catalysed by gluconolactonase: GOY17_02765.
5-Carboxy-2-pentenoyl-CoA => (3S)-3-Hydroxyadipyl-CoA. 5-Carboxy-2-pentenoyl-CoA + H2O <=> (3S)-3-Hydroxyadipyl-CoA (R06942, EC 4.2.1.17). Catalysed by 3-hydroxyacyl-CoA dehydrogenase / enoyl-CoA hydratase / 3-hydroxybutyryl-CoA epimerase: GOY17_12570.
(3S)-3-Hydroxyadipyl-CoA => 3-Oxoadipyl-CoA. (3S)-3-Hydroxyadipyl-CoA + NAD+ <=> 3-Oxoadipyl-CoA + NADH + H+ (R06941, EC 1.1.1.35). Catalysed by 3-hydroxyacyl-CoA dehydrogenase / enoyl-CoA hydratase / 3-hydroxybutyryl-CoA epimerase: GOY17_12570.

Compounds on the reference map, across all species:
Cyclohexanone; Cyclohexylamine; Cyclohexanol; 2-Hydroxycyclohexan-1-one; N-(6-Aminohexanoyl)-6-aminohexanoate; epsilon-Caprolactone; 3-Oxoadipyl-CoA; 6-Aminohexanoate; Cyclohexylsulfamate; 6-Hydroxyhexan-6-olide; trans-1,2-Cyclohexanediol; 1,8-Diazacyclotetradecane-2,9-dione; Adipate semialdehyde; 6-Hydroxyhexanoic acid; Adipate; Cyclohexane-1,2-dione; epsilon-Caprolactam; Cyclohexane; N-Cyclohexylformamide; Cyclohexyl isocyanide; cis-1,2-Cyclohexanediol; Adipyl-CoA; 5-Carboxy-2-pentenoyl-CoA; (3S)-3-Hydroxyadipyl-CoA; [N-(6-Aminohexanoyl)]n; 6-Aminohexanoate cyclic oligomer

Related pathways:
Benzoate degradation
